Organism: Ramlibacter montanisoli. Proteins placed by automatic annotation (unreviewed entries).

Sub-pathway: acetoacetate from (S)-3-hydroxy-3-methylglutaryl-CoA
Step 1 of 1: hydroxymethylglutaryl-CoA lyase (EC 4.1.3.4). Genes: HK415_15745 (A0A849KJY7)
  (3S)-3-hydroxy-3-methylglutaryl-CoA = acetoacetate + acetyl-CoA [RHEA:24404]

Pathway: (S)-3-hydroxy-3-methylglutaryl-CoA degradation (metabolic intermediate metabolism) in Ramlibacter montanisoli.
